DTTP biosynthesis in Rhizopus delemar RA 99-880

Class: Pyrimidine metabolism. Proteins placed by automatic annotation (unreviewed entries).

Member: thymidylate synthase (EC 2.1.1.45). Genes: RO3G_04074 (I1BT39)
  dUMP + (6R)-5,10-methylene-5,6,7,8-tetrahydrofolate = 7,8-dihydrofolate + dTMP [RHEA:12104]
